Valine, leucine and isoleucine degradation - Parabacteroides sp. CT06
KEGG pathway parc00280
Organism: Parabacteroides sp. CT06 (Prokaryotes > Bacteria > Bacteroidota > Parabacteroides)
Derived from the reference map by orthology, which does not show that the pathway is active here.
Class: Metabolism > Amino acid metabolism

Propanoyl-CoA metabolism, propanoyl-CoA => succinyl-CoA (module M00741, partly present)
1. Propanoyl-CoA => (S)-Methylmalonyl-CoA. ATP + Propanoyl-CoA + HCO3- <=> ADP + Orthophosphate + (S)-Methylmalonyl-CoA (R01859, EC 6.4.1.3). Catalysed by propionyl-CoA carboxylase beta subunit: CI960_00175, CI960_03485.
2. (S)-Methylmalonyl-CoA <=> (R)-Methylmalonyl-CoA. (R)-Methylmalonyl-CoA <=> (S)-Methylmalonyl-CoA (R02765, EC 5.1.99.1). Catalysed by methylmalonyl-CoA/ethylmalonyl-CoA epimerase: mce (CI960_03935).
3. (R)-Methylmalonyl-CoA <=> Succinyl-CoA (R00833, EC 5.4.99.2). Catalysed by methylmalonyl-CoA mutase: CI960_17690, mutA (CI960_17695).

Further reactions
* L-Leucine <=> 4-Methyl-2-oxopentanoate. L-Leucine + 2-Oxoglutarate <=> 4-Methyl-2-oxopentanoate + L-Glutamate (R01090, EC 2.6.1.42). Catalysed by branched-chain amino acid aminotransferase: CI960_05415.
* 4-Methyl-2-oxopentanoate + Thiamin diphosphate => 3-Methyl-1-hydroxybutyl-ThPP. 4-Methyl-2-oxopentanoate + Thiamin diphosphate <=> 3-Methyl-1-hydroxybutyl-ThPP + CO2 (R07601, EC 1.2.4.4). Catalysed by 2-oxoisovalerate dehydrogenase E1 component: CI960_07385.
* 3-Methyl-1-hydroxybutyl-ThPP + Enzyme N6-(lipoyl)lysine <=> [Dihydrolipoyllysine-residue (2-methylpropanoyl)transferase] S-(3-methylbutanoyl)dihydrolipoyllysine + Thiamin diphosphate (R07602, EC 1.2.4.4). Catalysed by 2-oxoisovalerate dehydrogenase E1 component: CI960_07385.
* Enzyme N6-(dihydrolipoyl)lysine => Enzyme N6-(lipoyl)lysine. Enzyme N6-(dihydrolipoyl)lysine + NAD+ <=> Enzyme N6-(lipoyl)lysine + NADH + H+ (R07618, EC 1.8.1.4). Catalysed by dihydrolipoyl dehydrogenase: lpdA (CI960_07400), lpdA (CI960_21445).
* 3-Methyl-2-oxobutanoic acid + Thiamin diphosphate => 2-Methyl-1-hydroxypropyl-ThPP. 3-Methyl-2-oxobutanoic acid + Thiamin diphosphate <=> 2-Methyl-1-hydroxypropyl-ThPP + CO2 (R07599, EC 1.2.4.4). Catalysed by 2-oxoisovalerate dehydrogenase E1 component: CI960_07385.
* 2-Methyl-1-hydroxypropyl-ThPP + Enzyme N6-(lipoyl)lysine <=> [Dihydrolipoyllysine-residue (2-methylpropanoyl)transferase] S-(2-methylpropanoyl)dihydrolipoyllysine + Thiamin diphosphate (R07600, EC 1.2.4.4). Catalysed by 2-oxoisovalerate dehydrogenase E1 component: CI960_07385.
* (S)-3-Methyl-2-oxopentanoic acid + Thiamin diphosphate => 2-Methyl-1-hydroxybutyl-ThPP. (S)-3-Methyl-2-oxopentanoic acid + Thiamin diphosphate <=> 2-Methyl-1-hydroxybutyl-ThPP + CO2 (R07603, EC 1.2.4.4). Catalysed by 2-oxoisovalerate dehydrogenase E1 component: CI960_07385.
* Enzyme N6-(lipoyl)lysine + 2-Methyl-1-hydroxybutyl-ThPP => [Dihydrolipoyllysine-residue (2-methylpropanoyl)transferase] S-(2-methylbutanoyl)dihydrolipoyllysine + Thiamin diphosphate. 2-Methyl-1-hydroxybutyl-ThPP + Enzyme N6-(lipoyl)lysine <=> [Dihydrolipoyllysine-residue (2-methylpropanoyl)transferase] S-(2-methylbutanoyl)dihydrolipoyllysine + Thiamin diphosphate (R07604, EC 1.2.4.4). Catalysed by 2-oxoisovalerate dehydrogenase E1 component: CI960_07385.
* L-Valine <=> 3-Methyl-2-oxobutanoic acid. L-Valine + 2-Oxoglutarate <=> 3-Methyl-2-oxobutanoic acid + L-Glutamate (R01214, EC 2.6.1.42). Catalysed by branched-chain amino acid aminotransferase: CI960_05415.
* L-Isoleucine <=> (S)-3-Methyl-2-oxopentanoic acid. L-Isoleucine + 2-Oxoglutarate <=> (S)-3-Methyl-2-oxopentanoic acid + L-Glutamate (R02199, EC 2.6.1.42). Catalysed by branched-chain amino acid aminotransferase: CI960_05415.

Compounds on the reference map, across all species
Acetyl-CoA; Thiamin diphosphate; Succinyl-CoA; Propanoyl-CoA; L-Leucine; 3-Methyl-2-oxobutanoic acid; Acetoacetate; L-Valine; 4-Methyl-2-oxopentanoate; Acetoacetyl-CoA; 2-Methyl-3-oxopropanoate; (S)-3-Hydroxy-3-methylglutaryl-CoA; L-Isoleucine; 2-Methylpropanoyl-CoA; (S)-3-Methyl-2-oxopentanoic acid; (S)-Methylmalonyl-CoA; (R)-3-Amino-2-methylpropanoate; (R)-Methylmalonyl-CoA; Methylmalonate; 3-Methylbutanoyl-CoA; 3-Methylcrotonyl-CoA; 3-Methylglutaconyl-CoA; L-3-Aminoisobutanoate; 2-Methylacetoacetyl-CoA; 2-Methylbut-2-enoyl-CoA; 2-Methylprop-2-enoyl-CoA; (2S,3S)-3-Hydroxy-2-methylbutanoyl-CoA; Branched chain fatty acid; 3-Hydroxyisovaleryl-CoA; (S)-3-Hydroxyisobutyryl-CoA; (S)-3-Hydroxyisobutyrate; (S)-Methylmalonate semialdehyde; Enzyme N6-(lipoyl)lysine; Enzyme N6-(dihydrolipoyl)lysine; 3-Methyl-1-hydroxybutyl-ThPP; [Dihydrolipoyllysine-residue (2-methylpropanoyl)transferase] S-(3-methylbutanoyl)dihydrolipoyllysine; 2-Methyl-1-hydroxypropyl-ThPP; [Dihydrolipoyllysine-residue (2-methylpropanoyl)transferase] S-(2-methylpropanoyl)dihydrolipoyllysine; 2-Methyl-1-hydroxybutyl-ThPP; [Dihydrolipoyllysine-residue (2-methylpropanoyl)transferase] S-(2-methylbutanoyl)dihydrolipoyllysine; (S)-2-Methylbutanoyl-CoA; 3-Hydroxyisovalerate

Related pathways
* Citrate cycle (TCA cycle); Pyrimidine metabolism; Valine, leucine and isoleucine biosynthesis; Propanoate metabolism; Terpenoid backbone biosynthesis
